EMBL GEMs Bacteroides ihuae Marseille P2824: Oxidative Phosphorylation
Organism: Bacteroides ihuae Marseille P2824
9 reactions and 13 genes.
The model file names no subsystems; reactions are grouped by the subsystem or pathway that their identifiers have in BiGG, VMH, KEGG or MetaCyc, so a group may be only a fragment of its pathway.

1. Calcium transport via ABC system, EC 3.6.3.8
   ATP [cytosol] + H2O [cytosol] + Calcium [extracellular space] → ADP [cytosol] + Calcium [cytosol] + H+ [cytosol] + Phosphate [cytosol]
   Genes: WP_071144957.1

2. Cytochrome oxidase bd (ubiquinol-8: 2 protons) (periplasm)
   2 H+ [cytosol] + 0.5 O2 [cytosol] + Ubiquinol-8 [cytosol] → H2O [cytosol] + Ubiquinone-8 [cytosol] + 2 H+ [periplasm]
   Genes: WP_071146251.1 and WP_071146252.1

3. NADH dehydrogenase (ubiquinone-8 )
   H+ + NADH + Ubiquinone-8 → NAD+ + Ubiquinol-8  (cytosol)
   Genes: WP_071146861.1 or WP_071147079.1 or WP_078063379.1

4. NADH dehydrogenase (demethylmenaquinone-8 & 0 protons)
   2-Demethylmenaquinone 8 + H+ + NADH → 2-Demethylmenaquinol 8 + NAD+  (cytosol)
   Genes: WP_071146861.1

5. Pyruvate oxidase
   H2O + Pyruvate + Ubiquinone-8 → Acetate + CO2 + Ubiquinol-8  (cytosol)
   Genes: WP_071145268.1

6. Succinate dehyrdogenase
   FADH2 + Ubiquinone-8 → FAD + Ubiquinol-8  (cytosol)

7. Thioredoxin reductase (NADPH), EC 1.8.1.9
   H+ + NADPH + Oxidized thioredoxin → NADP+ + Reduced thioredoxin  (cytosol)
   Genes: WP_071145312.1 or WP_071145313.1 or WP_071145484.1 or (WP_071145312.1 and WP_071145484.1) or (WP_071145313.1 and WP_071145484.1) or (WP_071145484.1 and WP_071146373.1) or (WP_071145484.1 and WP_071147151.1) or (WP_071145484.1 and WP_078063495.1)

8. Cytochrome oxidase bd (menaquinol-8: 2 protons) (periplasm)
   2 H+ [cytosol] + Menaquinol 8 [cytosol] + 0.5 O2 [cytosol] → H2O [cytosol] + Menaquinone 8 [cytosol] + 2 H+ [periplasm]
   Genes: WP_071146251.1 and WP_071146252.1

9. NADH dehydrogenase (menaquinone-8 & 0 protons)
   H+ + Menaquinone 8 + NADH → Menaquinol 8 + NAD+  (cytosol)
   Genes: WP_071146861.1